Organism: Aliigemmobacter aestuarii. Proteins placed by automatic annotation (unreviewed entries).

Member: phosphogluconate dehydratase (EC 4.2.1.12). Genes: edd (E7811_00460, A0A4S3MR45)
  6-phospho-D-gluconate = 2-dehydro-3-deoxy-6-phospho-D-gluconate + H2O [RHEA:17277]

Pathway: Entner-Doudoroff pathway (carbohydrate metabolism) in Aliigemmobacter aestuarii.
